# Carbapenem biosynthesis - Cylindrospermopsis curvispora
KEGG pathway ccur00332
Organism: Cylindrospermopsis curvispora (Prokaryotes > Bacteria > Cyanobacteriota > Raphidiopsis)
The steps and any description are KEGG's general ones. This genome's genes are matched to them by orthology.
Only part of this genome's gene assignments is listed here.
Class: Metabolism > Biosynthesis of other secondary metabolites

Carbapenems are broad-spectrum beta-lactam antibiotics, which are often considered as the antibiotics of last resort. A naturally occurring carbapenem, thienamycin, was first discovered in Streptomyces cattleya. This diagram shows how a simple carbapenem, carbapenem-3-carboxylate, is synthesized from malonyl-CoA and pyrroline-5-carboxylate. For structurally complex carbapenems, such as thienamycin, olivanic acid, epi-thienamycin and carbapenems of the OA-6129 group, uncertainty remains about the mechanism and timing for the inversion of the C-5 carbapenam bridgehead, the desaturation of the C-2/C-3 bond and the attachment of the C-2 and C-6 side chains.

## Reactions
  L-Glutamate => L-Glutamyl 5-phosphate. ATP + L-Glutamate <=> ADP + L-Glutamyl 5-phosphate (R00239, EC 2.7.2.11). Catalysed by glutamate 5-kinase: proB (IAR63_03365).
  L-Glutamyl 5-phosphate => L-Glutamate 5-semialdehyde. L-Glutamate 5-semialdehyde + Orthophosphate + NADP+ <=> L-Glutamyl 5-phosphate + NADPH + H+ (R03313, EC 1.2.1.41). Catalysed by glutamate-5-semialdehyde dehydrogenase: IAR63_03640, IAR63_14740.
